# Pathogenic Escherichia coli infection - Shigella sonnei Ss046
KEGG pathway ssn05130
Organism: Shigella sonnei Ss046 (Prokaryotes > Bacteria > Enterobacteria > Shigella)
The steps and any description are KEGG's general ones. This genome's genes are matched to them by orthology.
Class: Human Diseases > Infectious disease: bacterial

Enteropathogenic E. coli (EPEC) and enterohemorrhagic E. coli (EHEC) are closely related pathogenic strains of Escherichia coli. The hallmark of EPEC/EHEC infections is induction of attaching and effacing (A/E) lesions that damage intestinal epithelial cells. The capacity to form A/E lesions is encoded mainly by the locus of enterocyte effacement (LEE) pathogenicity island. Tir, Map, EspF, EspG are known LEE-encoded effector proteins secreted via the type III secretion system, which is also LEE-encoded, into the host cell. EPEC and EHEC Tir's link the extracellular bacterium to the cell cytoskeleton. Map and EspF are involved in mitochondrion membrane permeabilization. EspG interacts with tubulins and stimulates microtubule destabilization. LEE-encoded adhesin or intimin (Eae) is exported via the general secretory pathway to the periplasm, where it is inserted into the outer membrane. In addition to Tir, two potential host cell-carried intimin receptors, beta1 integrin (ITGB1) and nucleolin (NCL), have so far been identified. The distinguishing feature of EHEC is the elaboration of Shiga-like toxin (Stx). Stx cleaves ribosomal RNA, thereby disrupting protein synthesis and killing the intoxicated epithelial or endothelial cells.

Genes:
gapA (SSON_1384): glyceraldehyde-3-phosphate dehydrogenase A [K00134; EC 1.2.1.12]
gapC (SSON_1725): Glyceraldehyde-3-phosphate dehydrogenase [K00134; EC 1.2.1.12]
mxiH (SSON_P099): MxiH [K03221]
virA (SSON_P142): VirA [K12785]
mxiI (SSON_P100): MxiI [K22487]
SSON_P240: conserved hypothetical protein [K23654]
